Tryptophan metabolism in unclassified Ruminococcus (metagenomic species pangenome msp_1833)
Subsystem of Gut microbiome atlas model msp_1833, a genome-scale metabolic model of unclassified Ruminococcus (metagenomic species pangenome msp_1833). It holds 4 reactions.
The model file names no subsystems; reactions are grouped by the subsystem or pathway that their identifiers have in BiGG, VMH, KEGG or MetaCyc, so a group may be only a fragment of its pathway.

- H2O + Formylanthranilate ⇌ Formate + H+ + Anthranilate in the cytosol. N-Formylanthranilate amidohydrolase (EC 3.5.1.9), no gene assigned.
- H2O + N-Formylkynurenine ⇌ Formate + H+ + L-Kynurenine in the cytosol. N-Formyl-L-kynurenine amidohydrolase (EC 3.5.1.9), no gene assigned.
- H2O + 5-Hydroxy-N-formylkynurenine ⇌ Formate + H+ + 5-Hydroxykynurenine in the cytosol. Aryl-formylamine amidohydrolase (EC 3.5.1.9), no gene assigned.
- H2O + Indole-3-acetamide → NH3 + Indoleacetate in the cytosol. Indole-3-acetamide amidohydrolase (EC 3.5.1.4), no gene assigned.